Organism: Pusillibacter faecalis. Proteins placed by automatic annotation (unreviewed entries).

Member: acyl phosphate:glycerol-3-phosphate acyltransferase (EC 2.3.1.275). Genes: plsY (MM59RIKEN_00550, A0A810QAL8)
  an acyl phosphate + sn-glycerol 3-phosphate = a 1-acyl-sn-glycero-3-phosphate + phosphate [RHEA:34075]
Member: phosphate acyltransferase (EC 2.3.1.274). Genes: plsX (MM59RIKEN_23710, A0A810QG39)
  a fatty acyl-[ACP] + phosphate = an acyl phosphate + holo-[ACP] [RHEA:42292]

Pathway: phospholipid metabolism (lipid metabolism) in Pusillibacter faecalis.
